Molybdopterin biosynthesis in Evansella caseinilytica

Class: Cofactor biosynthesis. Proteins placed by automatic annotation (unreviewed entries).

Member: molybdopterin molybdotransferase (EC 2.10.1.1). Genes: SAMN05421736_105104 (A0A1H3PLB3)
  adenylyl-molybdopterin + molybdate = Mo-molybdopterin + AMP + H(+) [RHEA:35047]
Member: GTP 3',8-cyclase (EC 4.1.99.22). Genes: moaA (SAMN05421736_11935, A0A1H3UA28)
  GTP + AH2 + S-adenosyl-L-methionine = (8S)-3',8-cyclo-7,8-dihydroguanosine 5'-triphosphate + 5'-deoxyadenosine + L-methionine + A + H(+) [RHEA:49576]
Member: cyclic pyranopterin monophosphate synthase (EC 4.6.1.17). Genes: moaC (SAMN05421736_11510, A0A1H3TKN7)
  (8S)-3',8-cyclo-7,8-dihydroguanosine 5'-triphosphate = cyclic pyranopterin phosphate + diphosphate [RHEA:49580]
Other members. Genes: SAMN05421736_102404 (A0A1H3L9B9), SAMN05421736_105101 (A0A1H3PLW9)
